CPLX1: predicted functional interactions
Reactome functional interaction network. Organism: Homo sapiens.

- CPLX1 has a predicted functional interaction (classifier score) with CPLX2 (0.94), CPLX3 (0.91), VAMP3 (0.91).